Pathway: Efferocytosis - Faucicola osloensis
KEGG pathway mos04148
Organism: Faucicola osloensis (Prokaryotes > Bacteria > other Gammaproteobacteria > Faucicola)
Genes are placed on KEGG's reference pathway by orthology. The organism may not use every step.
Class: Cellular Processes > Transport and catabolism

Genes
- AXE82_08915: ornithine decarboxylase [K01581; EC 4.1.1.17]
- AXE82_10200: ubiquinol-cytochrome c reductase iron-sulfur subunit [K00411; EC 7.1.1.8]
